# Fatty acid degradation - Clostridium cellulovorans
KEGG pathway ccb00071
Organism: Clostridium cellulovorans (Prokaryotes > Bacteria > Clostridia > Clostridium)
Derived from the reference map by orthology, which does not show that the pathway is active here.
Class: Metabolism > Lipid metabolism

Reactions
* Hexanoyl-CoA => trans-Hex-2-enoyl-CoA. Hexanoyl-CoA + FAD <=> trans-Hex-2-enoyl-CoA + FADH2 (R04751, EC 1.3.8.1). Catalysed by butyryl-CoA dehydrogenase: Clocel_2975.
* 3-Oxohexanoyl-CoA <=> Butanoyl-CoA + Acetyl-CoA. Acetyl-CoA + Butanoyl-CoA <=> CoA + 3-Oxohexanoyl-CoA (R01177, EC 2.3.1.9). Catalysed by acetyl-CoA C-acetyltransferase: Clocel_0192, Clocel_3058.
* Butanoyl-CoA => Crotonoyl-CoA. Butanoyl-CoA + FAD <=> FADH2 + Crotonoyl-CoA (R01175, EC 1.3.8.1). Catalysed by butyryl-CoA dehydrogenase: Clocel_2975.
* Acetoacetyl-CoA <=> Acetyl-CoA. 2 Acetyl-CoA <=> CoA + Acetoacetyl-CoA (R00238, EC 2.3.1.9). Catalysed by acetyl-CoA C-acetyltransferase: Clocel_0192, Clocel_3058.
* Primary alcohol <=> Aldehyde. Primary alcohol + NAD+ <=> Aldehyde + NADH + H+ (R00623, EC 1.1.1.1). Catalysed by S-(hydroxymethyl)glutathione dehydrogenase / alcohol dehydrogenase: Clocel_3267; acetaldehyde dehydrogenase / alcohol dehydrogenase: Clocel_2402.
